Organism: Geobacter argillaceus. Proteins placed by automatic annotation (unreviewed entries).

Sub-pathway: iminoaspartate from L-aspartate (oxidase route)
Step 1 of 1: L-aspartate oxidase (EC 1.4.3.16). Genes: JN12_01278 (A0A562VPY4)
  L-aspartate + O2 = iminosuccinate + H2O2 [RHEA:25876]

Sub-pathway: nicotinate D-ribonucleotide from nicotinate
Step 1 of 1: nicotinate phosphoribosyltransferase (EC 6.3.4.21). Genes: JN12_03656 (A0A562V7J5)
  5-phospho-alpha-D-ribose 1-diphosphate + nicotinate + ATP + H2O = nicotinate beta-D-ribonucleotide + ADP + phosphate + diphosphate [RHEA:36163]

Sub-pathway: quinolinate from iminoaspartate
Step 1 of 1: quinolinate synthase (EC 2.5.1.72). Genes: JN12_02526 (A0A562VL64)
  iminosuccinate + dihydroxyacetone phosphate = quinolinate + phosphate + 2 H2O + H(+) [RHEA:25888]

Sub-pathway: nicotinate D-ribonucleotide from quinolinate
Step 1 of 1: nicotinate-nucleotide diphosphorylase (carboxylating) (EC 2.4.2.19). Genes: JN12_03170 (A0A562VGQ8)
  nicotinate beta-D-ribonucleotide + CO2 + diphosphate = quinolinate + 5-phospho-alpha-D-ribose 1-diphosphate + 2 H(+) [RHEA:12733]

Sub-pathway: deamido-NAD(+) from nicotinate D-ribonucleotide
Step 1 of 1: nicotinate-nucleotide adenylyltransferase (EC 2.7.7.18). Genes: nadD (JN12_03002, A0A562VIQ6)
  nicotinate beta-D-ribonucleotide + ATP + H(+) = deamido-NAD(+) + diphosphate [RHEA:22860]

Sub-pathway: NAD(+) from deamido-NAD(+) (ammonia route)
Step 1 of 1: NAD(+) synthase (EC 6.3.1.5). Genes: nadE (JN12_00314, A0A562WRR3)
  deamido-NAD(+) + NH4(+) + ATP = AMP + diphosphate + NAD(+) + H(+) [RHEA:21188]

Not placed at a step:
Other members. Genes: JN12_03607 (A0A562V802)

Pathway: NAD(+) biosynthesis (cofactor biosynthesis) in Geobacter argillaceus.
